L-valine biosynthesis in Ruegeria denitrificans

Class: Amino-acid biosynthesis. Proteins placed by automatic annotation (unreviewed entries).

Sub-pathway: L-valine from pyruvate
Step 1 of 4: acetolactate synthase (EC 2.2.1.6). Genes: ilvB_1 (RUE5091_00777, A0A0P1I3X5), ilvH (RUE5091_00778, A0A0P1I425)
  2 pyruvate + H(+) = (2S)-2-acetolactate + CO2 [RHEA:25249]
Step 2 of 4: ketol-acid reductoisomerase (NADP(+)) (EC 1.1.1.86); ketol-acid reductoisomerase [NAD(P)(+)] (EC 1.1.1.383). Genes: ilvC (RUE5091_01164, A0A0P1IDK8)
  (2R)-2,3-dihydroxy-3-methylbutanoate + NADP(+) = (2S)-2-acetolactate + NADPH + H(+) [RHEA:22068]
  (2R,3R)-2,3-dihydroxy-3-methylpentanoate + NADP(+) = (S)-2-ethyl-2-hydroxy-3-oxobutanoate + NADPH + H(+) [RHEA:13493]
Step 3 of 4: dihydroxy-acid dehydratase (EC 4.2.1.9). Genes: ilvD (RUE5091_02387, A0A0P1ISZ5)
  (2R,3R)-2,3-dihydroxy-3-methylpentanoate = (S)-3-methyl-2-oxopentanoate + H2O [RHEA:27694]
  (2R)-2,3-dihydroxy-3-methylbutanoate = 3-methyl-2-oxobutanoate + H2O [RHEA:24809]
Step 4 of 4: branched-chain-amino-acid transaminase (EC 2.6.1.42). Genes: ilvE_2 (RUE5091_03083, A0A0N7MA83)
  L-leucine + 2-oxoglutarate = 4-methyl-2-oxopentanoate + L-glutamate [RHEA:18321]
  L-isoleucine + 2-oxoglutarate = (S)-3-methyl-2-oxopentanoate + L-glutamate [RHEA:24801]
  L-valine + 2-oxoglutarate = 3-methyl-2-oxobutanoate + L-glutamate [RHEA:24813]
